PlantSEED subsystem: Core tetrapyrrole biosynthesis

Organism: Arabidopsis thaliana. PlantSEED functional roles with their genes and reactions.

Porphobilinogen synthase (EC 4.2.1.24) [plastid, cytosol]
  genes: hemb2 (AT1G44318), HEMB1 (AT1G69740)
  2 5-Aminolevulinate => 2 H2O + H+ + Porphobilinogen
Porphobilinogen deaminase (EC 2.5.1.61) [plastid, cytosol]
  genes: HEMC (AT5G08280)
  H2O + 4 Porphobilinogen => 4 NH3 + Hydroxymethylbilane
Uroporphyrinogen-III synthase (EC 4.2.1.75) [plastid, cytosol]
  genes: HEMD (AT2G26540)
  Hydroxymethylbilane <=> H2O + UroporphyrinogenIII
Glutamate-1-semialdehyde aminotransferase (EC 5.4.3.8) [plastid, cytosol]
  genes: GSA1 (AT5G63570), GSA2 (AT3G48730)
  5-Aminolevulinate <=> L-Glutamate1-semialdehyde
Glutamyl-tRNA reductase (EC 1.2.1.70) [plastid, cytosol]
  genes: HEMA2 (AT1G09940), HEMA3 (AT2G31250), HEMA1 (AT1G58290)
  NADP + L-Glutamate1-semialdehyde + GLT-tRNAs <=> NADPH + 2 H+ + Charged-GLT-tRNAs
Glutamyl-tRNA synthetase (EC 6.1.1.17) [cytosol]
  genes: AT5G26710
  ATP + L-Glutamate + GLT-tRNAs <=> PPi + AMP + H+ + Charged-GLT-tRNAs

Class: Cofactors

MetaCyc pathways covered: tetrapyrrole biosynthesis I (from glutamate)